# Carbon fixation pathways in prokaryotes - Treponema brennaborense
KEGG pathway tbe00720
Organism: Treponema brennaborense (Prokaryotes > Bacteria > Spirochaetota > Treponema)
Derived from the reference map by orthology, which does not show that the pathway is active here.
Class: Metabolism > Energy metabolism

Carbon fixation is an important pathway for autotrophs living in various environments. Plants and cyanobacteria fix CO2 as organic compounds using solar energy mainly by the reductive pentose phosphate cycle (also called Calvin cycle, Calvin-Benson cycle, or Calvin-Benson-Bassham cycle). There are, at least, five additional carbon fixation pathways known to exist in autotrophic bacteria and archaea, which differ in reducing compounds, energy source, and oxygen sensitivity of enzymes. (i) The reductive citric acid cycle (Arnon-Buchanan cycle) is found in microaerophiles and anaerobes, such as green sulfur bacteria. In one complete turn of this cycle, four molecules of CO2 are fixed by the enzymes that are sensitive to oxygen, resulting in the production of one molecule of oxaloacetate, which is itself an intermediate of the cycle. (ii) The reductive acetyl-CoA pathway (Wood-Ljungdahl pathway) is found in strictly anaerobic bacteria and archaea (Proteobacteria, Planctomycetes, Spirochaetes, and Euryarchaeota), some of which are methane-forming. A bifunctional enzyme, carbon monoxide dehydrogenase/acetyl-CoA synthase, catalyzes the reactions from CO2 to CO and from CO2 to a methyl group, and then to generate acetyl-CoA. (iii) The 3-hydroxypropionate bicycle is found in some green non-sulphur bacteria of the family Chloroflexaceae. In one complete turn of this bicycle, three molecules of bicarbonate are converted into one molecule of pyruvate. In addition, this bicycle provides the secondary benefit of useful intermediates for biosynthesis: acetyl-CoA, glyoxylate, and succinyl-CoA. (iv) The hydroxypropionate-hydroxybutyrate cycle is found in aerobic Crenarchaeota, Acidianus, Metallosphaera, and Sulfolobales. Some of the intermediates and the carboxylation reactions are the same as in the 3-hydroxypropionate bicycle. One complete turn of this cycle generates two molecules of acetyl-CoA, one of which is reutilized in the the cycle and the other is removed for cell material biosynthesis. (v) The dicarboxylate-hydroxybutyrate cycle was named after its intermediates: succinate (a kind of dicarboxylate) and hydroxybutyrate. This cycle has been found only in Ignicoccus hospitals, a strictly anaerobic hyperthermophilic archaea. Recent genome study suggests that this cycle may exist in Desulfurococcales (to which Ignicoccus belongs) and Thermoproteales (a taxon close to the origin of archaea). The first half of the cycle, from acetyl-CoA to succinate-CoA, corresponds to the reductive citric acid cycle and the latter half of the cycle, from succinate-CoA to two molecules of acetyl-CoA, corresponds to the hydroxypropionate-hydroxybutyrate cycle.

Phosphate acetyltransferase-acetate kinase pathway, acetyl-CoA => acetate (module M00579, complete in this genome)
(1) Acetyl-CoA <=> Acetyl phosphate. Acetyl-CoA + Orthophosphate <=> CoA + Acetyl phosphate (R00230, EC 2.3.1.8). Catalysed by phosphate acetyltransferase: Trebr_1746.
(2) Acetyl phosphate <=> Acetate. ATP + Acetate <=> ADP + Acetyl phosphate (R00315, EC 2.7.2.1). Catalysed by acetate kinase: Trebr_2083.

Further reactions
Fumarate <=> (S)-Malate. (S)-Malate <=> Fumarate + H2O (R01082, EC 4.2.1.2). Catalysed by fumarate hydratase, class II: Trebr_2037.
Acetyl-CoA => Pyruvate. 2 Reduced ferredoxin + Acetyl-CoA + CO2 + 2 H+ <=> 2 Oxidized ferredoxin + Pyruvate + CoA (R01196, EC 1.2.7.1). Catalysed by pyruvate-ferredoxin/flavodoxin oxidoreductase: Trebr_2370.
Acetyl-CoA => Pyruvate. Pyruvate + CoA + Oxidized flavodoxin <=> Acetyl-CoA + CO2 + Reduced flavodoxin (R10866, EC 1.2.8.1). Catalysed by pyruvate-ferredoxin/flavodoxin oxidoreductase: Trebr_2370.
Pyruvate => Phosphoenolpyruvate. ATP + Pyruvate + Orthophosphate <=> AMP + Phosphoenolpyruvate + Diphosphate (R00206, EC 2.7.9.1). Catalysed by pyruvate, orthophosphate dikinase: Trebr_1401.
2-Oxoglutarate => Isocitrate. Isocitrate + NADP+ <=> 2-Oxoglutarate + CO2 + NADPH + H+ (R00267, EC 1.1.1.42). Catalysed by isocitrate dehydrogenase: Trebr_0920.
CO2 => CO. CO + H2O + 2 Oxidized ferredoxin <=> CO2 + 2 Reduced ferredoxin + 2 H+ (R07157, EC 1.2.7.4). Catalysed by anaerobic carbon-monoxide dehydrogenase iron sulfur subunit: Trebr_0676.
10-Formyltetrahydrofolate => 5,10-Methenyltetrahydrofolate. 5,10-Methenyltetrahydrofolate + H2O <=> 10-Formyltetrahydrofolate + H+ (R01655, EC 3.5.4.9). Catalysed by methylenetetrahydrofolate dehydrogenase (NADP+) / methenyltetrahydrofolate cyclohydrolase: Trebr_0626.
5,10-Methenyltetrahydrofolate => 5,10-Methylenetetrahydrofolate. 5,10-Methylenetetrahydrofolate + NADP+ <=> 5,10-Methenyltetrahydrofolate + NADPH (R01220, EC 1.5.1.5). Catalysed by methylenetetrahydrofolate dehydrogenase (NADP+) / methenyltetrahydrofolate cyclohydrolase: Trebr_0626.
5,10-Methylenetetrahydrofolate => 5-Methyltetrahydrofolate. 5-Methyltetrahydrofolate + NAD+ <=> 5,10-Methylenetetrahydrofolate + NADH + H+ (R07168, EC 1.5.1.54). Catalysed by methylenetetrahydrofolate reductase (NADH): Trebr_1244.
Acetate => Acetyl-CoA. ATP + Acetate + CoA <=> AMP + Diphosphate + Acetyl-CoA (R00235, EC 6.2.1.1). Catalysed by acetyl-CoA synthetase: Trebr_2154.

Compounds on the reference map, across all species
CO2; Pyruvate; Acetyl-CoA; 2-Oxoglutarate; Acetate; Oxaloacetate; Succinate; Glyoxylate; Formate; Phosphoenolpyruvate; Malonyl-CoA; Succinyl-CoA; Propanoyl-CoA; Tetrahydrofolate; Fumarate; 5,10-Methylenetetrahydrofolate; (S)-Malate; Citrate; 3-Oxopropanoate; Acetyl phosphate; Succinate semialdehyde; 10-Formyltetrahydrofolate; CO; HCO3-; Isocitrate; Acetoacetyl-CoA; cis-Aconitate; 5-Methyltetrahydrofolate; 5,10-Methenyltetrahydrofolate; (3S)-Citryl-CoA; (S)-Methylmalonyl-CoA; Crotonoyl-CoA; Propenoyl-CoA; 4-Hydroxybutanoic acid; (3S)-Citramalyl-CoA; 3-Hydroxypropanoate; (S)-3-Hydroxybutanoyl-CoA; (R)-Methylmalonyl-CoA; L-Malyl-CoA; 3-Hydroxypropionyl-CoA; L-erythro-3-Methylmalyl-CoA; 2-Methylfumaryl-CoA; 4-Hydroxybutyryl-CoA; 3-Methylfumaryl-CoA

Modules complete in this genome
Phosphate acetyltransferase-acetate kinase pathway, acetyl-CoA => acetate (M00579)

Related pathways
Carbon fixation by Calvin cycle
